Sulfate assimilation in Colletotrichum orbiculare MAFF 240422

Class: Sulfur metabolism. Proteins placed by automatic annotation (unreviewed entries).

Member: adenylyl-sulfate kinase (EC 2.7.1.25); sulfate adenylyltransferase (EC 2.7.7.4). Genes: MET3-1 (Cob_v008948, N4UR34)
  adenosine 5'-phosphosulfate + ATP = 3'-phosphoadenylyl sulfate + ADP + H(+) [RHEA:24152]
  sulfate + ATP + H(+) = adenosine 5'-phosphosulfate + diphosphate [RHEA:18133]
